Pyridoxal 5'-phosphate salvage in Dokdonella fugitiva

Class: Cofactor metabolism. Proteins placed by automatic annotation (unreviewed entries).

Sub-pathway: pyridoxal 5'-phosphate from pyridoxine 5'-phosphate
Step 1 of 1: pyridoxal 5'-phosphate synthase (EC 1.4.3.5). Genes: pdxH (EV148_110114, A0A4R2HZZ7), pdxH (FHW12_003386, A0A839F2A1)
  pyridoxine 5'-phosphate + O2 = pyridoxal 5'-phosphate + H2O2 [RHEA:15149]
  pyridoxamine 5'-phosphate + O2 + H2O = pyridoxal 5'-phosphate + H2O2 + NH4(+) [RHEA:15817]
